A KEGG organism pathway
Organism: Caldimonas thermodepolymerans (Prokaryotes > Bacteria > Betaproteobacteria > Caldimonas)
Derived from the reference map by orthology, which does not show that the pathway is active here.

## Reaction sequence 1 (genes listed for only part of it)
1. GTP => Formamidopyrimidine nucleoside triphosphate. GTP + H2O <=> Formamidopyrimidine nucleoside triphosphate (R00428, EC 3.5.4.16). Catalysed by GTP cyclohydrolase IA: IS481_05180; GTP cyclohydrolase IB: IS481_12940.
2. Formamidopyrimidine nucleoside triphosphate => 2,5-Diaminopyrimidine nucleoside triphosphate. Formamidopyrimidine nucleoside triphosphate + H2O <=> 2,5-Diaminopyrimidine nucleoside triphosphate + Formate (R05046, EC 3.5.4.16). Catalysed by GTP cyclohydrolase IA: IS481_05180; GTP cyclohydrolase IB: IS481_12940.
3. 2,5-Diaminopyrimidine nucleoside triphosphate <=> 2,5-Diamino-6-(5'-triphosphoryl-3',4'-trihydroxy-2'-oxopentyl)-amino-4-oxopyrimidine (R05048, EC 3.5.4.16). Catalysed by GTP cyclohydrolase IA: IS481_05180; GTP cyclohydrolase IB: IS481_12940.
4. 2,5-Diamino-6-(5'-triphosphoryl-3',4'-trihydroxy-2'-oxopentyl)-amino-4-oxopyrimidine => 7,8-Dihydroneopterin 3'-triphosphate. 7,8-Dihydroneopterin 3'-triphosphate + H2O <=> 2,5-Diamino-6-(5'-triphosphoryl-3',4'-trihydroxy-2'-oxopentyl)-amino-4-oxopyrimidine (R04639, EC 3.5.4.16). Catalysed by GTP cyclohydrolase IA: IS481_05180; GTP cyclohydrolase IB: IS481_12940.
5. 7,8-Dihydroneopterin 3'-triphosphate => Dihydroneopterin phosphate. 7,8-Dihydroneopterin 3'-triphosphate + H2O <=> Dihydroneopterin phosphate + Diphosphate (R04638, EC 3.6.1.67). Catalysed by dihydroneopterin triphosphate diphosphatase: nudB (IS481_05150).
6. Dihydroneopterin phosphate => 7,8-Dihydroneopterin. Reaction R04621. No gene is listed for this step.
- Alternative to steps 5-6: 7,8-Dihydroneopterin 3'-triphosphate => 7,8-Dihydroneopterin. 7,8-Dihydroneopterin 3'-triphosphate + 3 H2O <=> 7,8-Dihydroneopterin + 3 Orthophosphate (R04620, EC 3.1.3.1). Catalysed by alkaline phosphatase D: IS481_17545.
7. 7,8-Dihydroneopterin => 6-(Hydroxymethyl)-7,8-dihydropterin. 7,8-Dihydroneopterin <=> Glycolaldehyde + 6-(Hydroxymethyl)-7,8-dihydropterin (R03504, EC 4.1.2.25). Catalysed by 7,8-dihydroneopterin aldolase/epimerase/oxygenase: IS481_02240.
8. 6-(Hydroxymethyl)-7,8-dihydropterin => 6-Hydroxymethyl-7,8-dihydropterin diphosphate. ATP + 6-(Hydroxymethyl)-7,8-dihydropterin <=> AMP + 6-Hydroxymethyl-7,8-dihydropterin diphosphate (R03503, EC 2.7.6.3). Catalysed by 2-amino-4-hydroxy-6-hydroxymethyldihydropteridine diphosphokinase: folK (IS481_06130).
9. From the product of step 7: 6-(Hydroxymethyl)-7,8-dihydropterin => Dihydropteroate. 6-(Hydroxymethyl)-7,8-dihydropterin + 4-Aminobenzoate <=> Dihydropteroate + H2O (R03066, EC 2.5.1.15). Catalysed by dihydropteroate synthase: folP (IS481_07935).
10. From the product of step 8: 6-Hydroxymethyl-7,8-dihydropterin diphosphate => Dihydropteroate. 6-Hydroxymethyl-7,8-dihydropterin diphosphate + 4-Aminobenzoate <=> Diphosphate + Dihydropteroate (R03067, EC 2.5.1.15). Catalysed by dihydropteroate synthase: folP.
11. Dihydropteroate => Dihydrofolate. ATP + Dihydropteroate + L-Glutamate <=> ADP + Orthophosphate + Dihydrofolate (R02237, EC 6.3.2.12, 6.3.2.17). Catalysed by dihydrofolate synthase / folylpolyglutamate synthase: folC (IS481_11760).
12. Dihydrofolate <=> Tetrahydrofolate. Tetrahydrofolate + NAD+ <=> Dihydrofolate + NADH + H+ (R00936, EC 1.5.1.3). Catalysed by dihydrofolate reductase: IS481_06755. Alternatively: Tetrahydrofolate + NADP+ <=> Dihydrofolate + NADPH + H+ (R00939, EC 1.5.1.3). Catalysed by dihydrofolate reductase: IS481_06755.

## Reaction sequence 2
1. GTP => Formamidopyrimidine nucleoside triphosphate. Reaction R00428 (IS481_05180, IS481_12940), as in step 1 of reaction sequence 1.
2. Formamidopyrimidine nucleoside triphosphate => 2,5-Diaminopyrimidine nucleoside triphosphate. Reaction R05046 (IS481_05180, IS481_12940), as in step 2 of reaction sequence 1.
3. 2,5-Diaminopyrimidine nucleoside triphosphate => 2,5-Diamino-6-(5'-triphosphoryl-3',4'-trihydroxy-2'-oxopentyl)-amino-4-oxopyrimidine. Reaction R05048 (IS481_05180, IS481_12940), as in step 3 of reaction sequence 1.
4. 2,5-Diamino-6-(5'-triphosphoryl-3',4'-trihydroxy-2'-oxopentyl)-amino-4-oxopyrimidine => 7,8-Dihydroneopterin 3'-triphosphate. Reaction R04639 (IS481_05180, IS481_12940), as in step 4 of reaction sequence 1.
5. 7,8-Dihydroneopterin 3'-triphosphate => 6-Carboxy-5,6,7,8-tetrahydropterin. 7,8-Dihydroneopterin 3'-triphosphate + H2O <=> 6-Carboxy-5,6,7,8-tetrahydropterin + Acetaldehyde + Triphosphate (R09959, EC 4.1.2.50). Catalysed by 6-pyruvoyltetrahydropterin/6-carboxytetrahydropterin synthase: IS481_00505.
6. 6-Carboxy-5,6,7,8-tetrahydropterin => 7-Carboxy-7-carbaguanine. 6-Carboxy-5,6,7,8-tetrahydropterin <=> 7-Carboxy-7-carbaguanine + Ammonia (R10002, EC 4.3.99.3). Catalysed by 7-carboxy-7-deazaguanine synthase: queE (IS481_00510).
7. 7-Carboxy-7-carbaguanine => 7-Cyano-7-carbaguanine. 2 ATP + Ammonia + 7-Carboxy-7-carbaguanine <=> 2 AMP + 2 Diphosphate + 7-Cyano-7-carbaguanine (R09978, EC 6.3.4.20). Catalysed by 7-cyano-7-deazaguanine synthase: queC (IS481_02025).
8. 7-Cyano-7-carbaguanine => 7-Aminomethyl-7-carbaguanine. 7-Aminomethyl-7-carbaguanine + 2 NADP+ <=> 7-Cyano-7-carbaguanine + 2 NADPH + 2 H+ (R07605, EC 1.7.1.13). Catalysed by 7-cyano-7-deazaguanine reductase: queF (IS481_09340).

## Reaction sequence 3
1. GTP => (8S)-3',8-Cyclo-7,8-dihydroguanosine 5'-triphosphate. GTP + S-Adenosyl-L-methionine + Reduced acceptor <=> (8S)-3',8-Cyclo-7,8-dihydroguanosine 5'-triphosphate + 5'-Deoxyadenosine + L-Methionine + Acceptor (R09394, EC 4.1.99.22). Catalysed by GTP 3',8-cyclase: moaA (IS481_10055).
2. (8S)-3',8-Cyclo-7,8-dihydroguanosine 5'-triphosphate => Precursor Z. (8S)-3',8-Cyclo-7,8-dihydroguanosine 5'-triphosphate + H2O <=> Precursor Z + Diphosphate (R11372, EC 4.6.1.17). Catalysed by cyclic pyranopterin monophosphate synthase: moaC (IS481_00855).
3. Precursor Z => Molybdopterin. Precursor Z + 2 Thiocarboxy-[sulfur-carrier protein] <=> Molybdopterin + 2 Sulfur-carrier protein (R09395, EC 2.8.1.12). Catalysed by molybdopterin synthase catalytic subunit: moaE (IS481_09665).
4. Molybdopterin => Adenylated molybdopterin. ATP + Molybdopterin <=> Diphosphate + Adenylated molybdopterin (R09726, EC 2.7.7.75). Catalysed by molybdopterin adenylyltransferase: mog (IS481_06985).
5. Adenylated molybdopterin => Molybdoenzyme molybdenum cofactor. Adenylated molybdopterin + Molybdate <=> Molybdoenzyme molybdenum cofactor + AMP + H2O (R09735, EC 2.10.1.1). Catalysed by molybdopterin molybdotransferase: IS481_09675, IS481_10075.

## Further reactions
- GTP => 2,5-Diamino-6-(5-phospho-D-ribosylamino)pyrimidin-4(3H)-one. GTP + 4 H2O <=> Formate + 2,5-Diamino-6-(5-phospho-D-ribosylamino)pyrimidin-4(3H)-one + 2 Orthophosphate (R00425, EC 3.5.4.25). Catalysed by 3,4-dihydroxy 2-butanone 4-phosphate synthase / GTP cyclohydrolase II: ribB (IS481_12785).
- 7,8-Dihydroneopterin 3'-triphosphate => 6-Pyruvoyltetrahydropterin. 7,8-Dihydroneopterin 3'-triphosphate <=> 6-Pyruvoyltetrahydropterin + Triphosphate (R04286, EC 4.2.3.12). Catalysed by 6-pyruvoyltetrahydropterin/6-carboxytetrahydropterin synthase: IS481_00505.
- 7,8-Dihydroneopterin => 7,8-Dihydroxanthopterin. 7,8-Dihydroneopterin + Oxygen <=> 7,8-Dihydroxanthopterin + Formate + Glycolaldehyde (R11037, EC 1.13.11.81). Catalysed by 7,8-dihydroneopterin aldolase/epimerase/oxygenase: IS481_02240.
- 7,8-Dihydroneopterin <=> 7,8-Dihydromonapterin (R11073, EC 5.1.99.8). Catalysed by 7,8-dihydroneopterin aldolase/epimerase/oxygenase: IS481_02240.
- Dihydrofolate <=> Folate. Dihydrofolate + NAD+ <=> Folate + NADH + H+ (R02235, EC 1.5.1.3). Catalysed by dihydrofolate reductase: IS481_06755.
- Folate => Tetrahydrofolate. Tetrahydrofolate + 2 NAD+ <=> Folate + 2 NADH + 2 H+ (R00937, EC 1.5.1.3). Catalysed by dihydrofolate reductase: IS481_06755.
- Tetrahydrofolate <=> THF-L-glutamate. ATP + Tetrahydrofolate + L-Glutamate <=> ADP + Orthophosphate + THF-L-glutamate (R00942, EC 6.3.2.17). Catalysed by dihydrofolate synthase / folylpolyglutamate synthase: folC.
- Folate => Tetrahydrofolate. Tetrahydrofolate + 2 NADP+ <=> Folate + 2 NADPH + 2 H+ (R00940, EC 1.5.1.3). Catalysed by dihydrofolate reductase: IS481_06755.
- Dihydrofolate <=> Folate. Dihydrofolate + NADP+ <=> Folate + NADPH + H+ (R02236, EC 1.5.1.3). Catalysed by dihydrofolate reductase: IS481_06755.
- Tetrahydrobiopterin => 4a-Hydroxytetrahydrobiopterin. L-Phenylalanine + Tetrahydrobiopterin + Oxygen <=> L-Tyrosine + 4a-Hydroxytetrahydrobiopterin (R07211, EC 1.14.16.1). Catalysed by phenylalanine-4-hydroxylase: IS481_15295.
- 4a-Hydroxytetrahydrobiopterin => Dihydrobiopterin. 4a-Hydroxytetrahydrobiopterin <=> Dihydrobiopterin + H2O (R04734, EC 4.2.1.96). Catalysed by 4a-hydroxytetrahydrobiopterin dehydratase: IS481_17810, IS481_06195.
- 7,8-Dihydrobiopterin => Tetrahydrobiopterin. Tetrahydrobiopterin + NADP+ <=> 7,8-Dihydrobiopterin + NADPH + H+ (R11765, EC 1.5.1.3). Catalysed by dihydrofolate reductase: IS481_06755.
- Molybdoenzyme molybdenum cofactor => Guanylyl molybdenum cofactor. Molybdoenzyme molybdenum cofactor + GTP <=> Guanylyl molybdenum cofactor + Diphosphate (R11581, EC 2.7.7.77). Catalysed by molybdenum cofactor guanylyltransferase: mobA (IS481_10065).
- Molybdoenzyme molybdenum cofactor => Cytidylyl molybdenum cofactor. Molybdoenzyme molybdenum cofactor + CTP <=> Cytidylyl molybdenum cofactor + Diphosphate (R11582, EC 2.7.7.76). Catalysed by molybdenum cofactor cytidylyltransferase: IS481_12700.
- Chorismate => 4-Amino-4-deoxychorismate. Chorismate + L-Glutamine <=> 4-Amino-4-deoxychorismate + L-Glutamate (R01716, EC 2.6.1.85). Catalysed by para-aminobenzoate synthetase / 4-amino-4-deoxychorismate lyase: pabB (IS481_11425).
- 4-Amino-4-deoxychorismate => 4-Aminobenzoate. 4-Amino-4-deoxychorismate <=> 4-Aminobenzoate + Pyruvate (R05553, EC 4.1.3.38). Catalysed by para-aminobenzoate synthetase / 4-amino-4-deoxychorismate lyase: pabB.
- THF-polyglutamate <=> THF-polyglutamate. ATP + THF-polyglutamate(n) + L-Glutamate <=> ADP + Orthophosphate + THF-polyglutamate(n+1) (R04241, EC 6.3.2.17). Catalysed by dihydrofolate synthase / folylpolyglutamate synthase: folC.

This pathway is Folate biosynthesis - Caldimonas thermodepolymerans.
KEGG pathway sthm00790
Class: Metabolism > Metabolism of cofactors and vitamins

## Modules complete in this genome
- Tetrahydrofolate biosynthesis, GTP => THF (M00126)
- Molybdenum cofactor biosynthesis, GTP => molybdenum cofactor (M00880)
- PreQ1 biosynthesis, GTP => 7-Aminomethyl-7-deazaguanine (M00988)
